# Taurine and hypotaurine metabolism - Rossellomorea marisflavi
KEGG pathway rmf00430
Organism: Rossellomorea marisflavi (Prokaryotes > Bacteria > Bacilli > Rossellomorea)
Derived from the reference map by orthology, which does not show that the pathway is active here.
Class: Metabolism > Metabolism of other amino acids

## Phosphate acetyltransferase-acetate kinase pathway, acetyl-CoA => acetate (module M00579, complete in this genome)
Step 1: Acetyl-CoA <=> Acetyl phosphate. Acetyl-CoA + Orthophosphate <=> CoA + Acetyl phosphate (R00230, EC 2.3.1.8). Catalysed by phosphate acetyltransferase: pta (D5E69_21265).
Step 2: Acetyl phosphate <=> Acetate. ATP + Acetate <=> ADP + Acetyl phosphate (R00315, EC 2.7.2.1). Catalysed by acetate kinase: D5E69_16395.

## Further reactions
- L-Cysteate => Taurine. L-Cysteate <=> Taurine + CO2 (R01682, EC 4.1.1.15). Catalysed by glutamate decarboxylase: D5E69_18435.
- L-Glutamate => 2-Oxoglutarate. L-Glutamate + NAD+ + H2O <=> 2-Oxoglutarate + Ammonia + NADH + H+ (R00243, EC 1.4.1.2). Catalysed by glutamate dehydrogenase: D5E69_13635, D5E69_17370.
- Taurine => 5-L-Glutamyl-taurine. (5-L-Glutamyl)-peptide + Taurine <=> Peptide + 5-L-Glutamyl-taurine (R01687, EC 2.3.2.2). Catalysed by gamma-glutamyltranspeptidase / glutathione hydrolase: D5E69_18995.
- L-Alanine <=> Pyruvate. L-Alanine + NAD+ + H2O <=> Pyruvate + Ammonia + NADH + H+ (R00396, EC 1.4.1.1). Catalysed by alanine dehydrogenase: ald (D5E69_06885), ald (D5E69_16360).
- 3-Sulfino-L-alanine => Hypotaurine. 3-Sulfino-L-alanine <=> Hypotaurine + CO2 (R02466, EC 4.1.1.15). Catalysed by glutamate decarboxylase: D5E69_18435.

## Modules complete in this genome
- Phosphate acetyltransferase-acetate kinase pathway, acetyl-CoA => acetate (M00579)
